L-methionine biosynthesis via de novo pathway in Streptomyces antimycoticus

Class: Amino-acid biosynthesis. Proteins placed by automatic annotation (unreviewed entries).

Sub-pathway: L-homoserine from L-aspartate
Step 1 of 3: aspartate kinase (EC 2.7.2.4). Genes: SANT12839_047270 (A0A4D4K4G5)
  L-aspartate + ATP = 4-phospho-L-aspartate + ADP [RHEA:23776]
Step 2 of 3: aspartate-semialdehyde dehydrogenase (EC 1.2.1.11). Genes: asd_2 (SANT12839_047260, A0A4D4K6X4), asd_1 (SANT12839_036490, A0A4D4K8V5)
  L-aspartate 4-semialdehyde + phosphate + NADP(+) = 4-phospho-L-aspartate + NADPH + H(+) [RHEA:24284]
Step 3 of 3: homoserine dehydrogenase (EC 1.1.1.3). Genes: SANT12839_064090 (A0A4D4KGQ8)
  L-homoserine + NAD(+) = L-aspartate 4-semialdehyde + NADH + H(+) [RHEA:15757]
  L-homoserine + NADP(+) = L-aspartate 4-semialdehyde + NADPH + H(+) [RHEA:15761]

Sub-pathway: L-methionine from L-homocysteine (MetE route)
Step 1 of 1: 5-methyltetrahydropteroyltriglutamate--homocysteine S-methyltransferase (EC 2.1.1.14). Genes: metE (SANT12839_017150, A0A4D4K4K2)
  5-methyltetrahydropteroyltri-L-glutamate + L-homocysteine = tetrahydropteroyltri-L-glutamate + L-methionine [RHEA:21196]

Sub-pathway: L-methionine from L-homocysteine (MetH route)
Step 1 of 1: methionine synthase (EC 2.1.1.13). Genes: SANT12839_024230 (A0A4D4JXI8)
  (6S)-5-methyl-5,6,7,8-tetrahydrofolate + L-homocysteine = (6S)-5,6,7,8-tetrahydrofolate + L-methionine [RHEA:11172]
